Acarbose and validamycin biosynthesis - Corynebacterium coyleae
KEGG pathway ccoy00525
Organism: Corynebacterium coyleae (Prokaryotes > Bacteria > Actinomycetota > Corynebacterium)
Projected from a reference pathway through KEGG orthologs, so not all of it need apply to this organism.
Class: Metabolism > Biosynthesis of other secondary metabolites

## Reactions
- D-Glucose 1-phosphate => dTDP-glucose. dTTP + D-Glucose 1-phosphate <=> Diphosphate + dTDP-glucose (R02328, EC 2.7.7.24). Catalysed by glucose-1-phosphate thymidylyltransferase: rmlA1 (CCOY_01005).
- dTDP-glucose => dTDP-4-oxo-6-deoxy-D-glucose. dTDP-glucose <=> dTDP-4-oxo-6-deoxy-D-glucose + H2O (R06513, EC 4.2.1.46). Catalysed by dTDP-glucose 4,6-dehydratase: rmlB (CCOY_01030).
